Pathway: DNA replication - Bombus impatiens (common eastern bumble bee)
KEGG pathway bim03030
Organism: Bombus impatiens (common eastern bumble bee) (Eukaryotes > Animals > Insects > Hymenoptera)
The steps and any description are KEGG's general ones. This genome's genes are matched to them by orthology.
Class: Genetic Information Processing > Replication and repair

A complex network of interacting proteins and enzymes is required for DNA replication. Generally, DNA replication follows a multistep enzymatic pathway. At the DNA replication fork, a DNA helicase (DnaB or MCM complex) precedes the DNA synthetic machinery and unwinds the duplex parental DNA in cooperation with the SSB or RPA. On the leading strand, replication occurs continuously in a 5 to 3 direction, whereas on the lagging strand, DNA replication occurs discontinuously by synthesis and joining of short Okazaki fragments. In prokaryotes, the leading strand replication apparatus consists of a DNA polymerase (pol III core), a sliding clamp (beta), and a clamp loader (gamma delta complex). The DNA primase (DnaG) is needed to form RNA primers. Normally, during replication of the lagging-strand DNA template, an RNA primer is removed either by an RNase H or by the 5 to 3 exonuclease activity of DNA pol I, and the DNA ligase joins the Okazaki fragments. In eukaryotes, three DNA polymerases (alpha, delta, and epsilon) have been identified. DNA primase forms a permanent complex with DNA polymerase alpha. PCNA and RFC function as a clamp and a clamp loader. FEN 1 and RNase H1 remove the RNA from the Okazaki fragments and DNA ligase I joins the DNA.

Genes
- mtSSB (100746470): single-stranded DNA-binding protein, mitochondrial [K03111]
- rnh1 (100740092): ribonuclease H1 [K03469; EC 3.1.26.4]
- RpA-70 (100747726): replication protein A 70 kDa DNA-binding subunit isoform X1 [K07466]
- PCNA (100740536): proliferating cell nuclear antigen [K04802]
- Dna2 (100742473): DNA replication ATP-dependent helicase/nuclease DNA2 isoform X2 [K10742; EC 5.6.2.3, 3.1.-.-]
- Fen1 (100746385): flap endonuclease 1 isoform X1 [K04799; EC 3.1.-.-]
- DNAlig1 (100748010): DNA ligase 1 isoform X1 [K10747; EC 6.5.1.1, 6.5.1.6, 6.5.1.7]
- DNApol-alpha180 (100747321): DNA polymerase alpha catalytic subunit isoform X1 [K02320; EC 2.7.7.7]
- DNApol-alpha73 (100747611): DNA polymerase alpha subunit B isoform X1 [K02321]
- DNApol-alpha50 (100740809): DNA primase small subunit [K02684; EC 2.7.7.102]
- 100742925: DNA primase large subunit [K02685]
- 100746176: probable DNA primase large subunit [K02685]
- DNApol-delta (100743961): DNA polymerase delta catalytic subunit isoform X2 [K02327; EC 2.7.7.7]
- 100740047: DNA polymerase delta small subunit-like [K02328]
- 100749399: DNA polymerase delta subunit 2 isoform X1 [K02328]
- 100749133: DNA polymerase delta subunit 3 [K03504]
- DNApol-epsilon255 (100741328): DNA polymerase epsilon catalytic subunit A [K02324; EC 2.7.7.7]
- DNApol-epsilon58 (100747562): DNA polymerase epsilon subunit 2 isoform X1 [K02325; EC 2.7.7.7]
- Chrac-14 (100743328): DNA polymerase epsilon subunit 3 [K02326; EC 2.7.7.7]
- PolE4 (100740208): DNA polymerase epsilon subunit 4 [K03506; EC 2.7.7.7]
- Mcm2 (100750209): DNA replication licensing factor Mcm2 [K02540; EC 5.6.2.3]
- Mcm3 (100743805): DNA replication licensing factor Mcm3 [K02541; EC 5.6.2.3]
- dpa (100744910): DNA replication licensing factor MCM4 [K02212; EC 5.6.2.3]
- 100741259: DNA replication licensing factor Mcm5 isoform X1 [K02209; EC 5.6.2.3]
- Mcm6 (100749435): DNA replication licensing factor Mcm6 [K02542; EC 5.6.2.3]
- Mcm7 (100741429): DNA replication licensing factor Mcm7 [K02210; EC 5.6.2.3]
- 100746970: replication protein A 32 kDa subunit isoform X1 [K10739]
- 100747206: replication protein A 32 kDa subunit-like [K10739]
- 100750109: uncharacterized protein LOC100750109 [K10740]
- Gnf1 (100741454): replication factor C subunit 1 [K10754]
- RfC4 (100741414): replication factor C subunit 2 [K10755]
- 100749976: replication factor C subunit 4 [K10755]
- RfC3 (100741701): replication factor C subunit 5 isoform X1 [K10756]
- RfC38 (100743082): replication factor C subunit 3 [K10756]
- 100747849: ribonuclease H2 subunit A isoform X1 [K10743; EC 3.1.26.4]
- 100741672: ribonuclease H2 subunit B [K10744]
- 100743902: ribonuclease H2 subunit C [K10745]
